hydroxylated fatty acid biosynthesis (plants) in Penicillium carneum
Subsystem of Pcarneum (Penicillium-GEMs), a genome-scale metabolic model of Penicillium carneum. It holds 5 reactions and 3 genes.
The model file names no subsystems; reactions are grouped by the subsystem or pathway that their identifiers have in BiGG, VMH, KEGG or MetaCyc, so a group may be only a fragment of its pathway.

reaction | equation | compartment | EC | gene rule | PMID
no name ENZRXN-21771 | NADPH + H+ + (2E,11Z)-icosa-2,11-dienoyl-CoA -> (11Z)-icosenoyl-CoA + NADP+ | CCO-CYTOSOL | - | PcarLCP05634S0069-2g02088 | -
trans-lesqueroloyl-CoA reductase | H+ + NADPH + trans-lesqueroloyl-CoA -> NADP+ + lesqueroloyl-CoA | CCO-CYTOSOL | - | PcarLCP05634S0069-2g02088 | -
3-oxo-lesqueroloyl-CoA synthase | ricinoleoyl-CoA + malonyl-CoA + H+ -> coenzyme A + CO2 + 3-oxo-lesqueroloyl-CoA | CCO-CYTOSOL | - | PcarLCP05634S0004-4g00146 | -
3-oxo-lesqueroloyl-CoA reductase | 3-oxo-lesqueroloyl-CoA + NADPH + H+ -> 3R-hydroxy-lesqueroloyl-CoA + NADP+ | CCO-CYTOSOL | - | PcarLCP05634S0328-3g06132 | -
no name ENZRXN-21769 | NADPH + H+ + 3-oxo-(11Z)-eicos-11-enoyl-CoA -> NADP+ + 3R-hydroxy-(11Z)-eicos-11-enoyl-CoA | CCO-CYTOSOL | - | PcarLCP05634S0328-3g06132 | -